Organism: Callithrix jacchus

Receptors in cell-cell communication lists:
- FGFR1: listed by ConnectomeDB2025; inferred from the human pair; PMID 16597617
- FGFR2: listed by ConnectomeDB2025; inferred from the human pair; PMID 15621532, 16597617
- FGFR3: listed by ConnectomeDB2025; inferred from the human pair; PMID 16597617
- FGFR4: listed by ConnectomeDB2025; inferred from the human pair; PMID 16597617

Ligand: FGF16